Organism: Methanosarcina barkeri MS. Proteins placed by automatic annotation (unreviewed entries).

Sub-pathway: 5-aminolevulinate from L-glutamyl-tRNA(Glu)
Step 1 of 2: glutamyl-tRNA reductase (EC 1.2.1.70). Genes: hemA (MSBRM_0431, A0A0E3QSI7)
  (S)-4-amino-5-oxopentanoate + tRNA(Glu) + NADP(+) = L-glutamyl-tRNA(Glu) + NADPH + H(+) [RHEA:12344]
Step 2 of 2: glutamate-1-semialdehyde 2,1-aminomutase (EC 5.4.3.8). Genes: hemL (MSBRM_0429, A0A0E3QQ58)
  (S)-4-amino-5-oxopentanoate = 5-aminolevulinate [RHEA:14265]

Sub-pathway: coproporphyrinogen-III from 5-aminolevulinate
Step 1 of 4: porphobilinogen synthase (EC 4.2.1.24). Genes: MSBRM_0430 (A0A0E3QRJ8)
  2 5-aminolevulinate = porphobilinogen + 2 H2O + H(+) [RHEA:24064]

Pathway: protoporphyrin-IX biosynthesis (porphyrin-containing compound metabolism) in Methanosarcina barkeri MS.
